# Coenzyme metabolism > chlorophyll metabolism > chlorophyll catabolism > chlorophyllase (CLH)

Organism: Secale cereale
Source: MapMan bin assignment (PLAZA 5.0)

Genes assigned to this bin (6):
GWHGASIY031381, GWHGASIY023995, GWHGASIY013694, GWHGASIY023986, GWHGASIY023980, GWHGASIY026640

Identifier: 7.13.2.1
Parent bin: Coenzyme metabolism > chlorophyll metabolism > chlorophyll catabolism
